Organism: Rhizophagus irregularis DAOM 181602=DAOM 197198. Proteins placed by automatic annotation (unreviewed entries).

Sub-pathway: L-threonine from L-aspartate
Step 2 of 5: aspartate-semialdehyde dehydrogenase (EC 1.2.1.11). Genes: GLOIN_2v1600279 (U9TVI7)
  L-aspartate 4-semialdehyde + phosphate + NADP(+) = 4-phospho-L-aspartate + NADPH + H(+) [RHEA:24284]
Step 3 of 5: homoserine dehydrogenase (EC 1.1.1.3). Genes: GLOIN_2v1617621 (U9U4A9)
  L-homoserine + NADP(+) = L-aspartate 4-semialdehyde + NADPH + H(+) [RHEA:15761]
Step 4 of 5: homoserine kinase (EC 2.7.1.39). Genes: GLOIN_2v1849706 (U9UU29)
  L-homoserine + ATP = O-phospho-L-homoserine + ADP + H(+) [RHEA:13985]

Not placed at a step:
Other members. Genes: GLOIN_2v1741624 (A0A2H5U305)

Pathway: L-threonine biosynthesis (amino-acid biosynthesis) in Rhizophagus irregularis DAOM 181602=DAOM 197198.
